Phosphatidylethanolamine biosynthesis in Lysobacter dokdonensis DS-58

Class: Phospholipid metabolism. Proteins placed by automatic annotation (unreviewed entries).

Sub-pathway: phosphatidylethanolamine from CDP-diacylglycerol
Step 2 of 2: phosphatidylserine decarboxylase (EC 4.1.1.65). Genes: psd (LF41_2502, A0A0A2WJK8)
  a 1,2-diacyl-sn-glycero-3-phospho-L-serine + H(+) = a 1,2-diacyl-sn-glycero-3-phosphoethanolamine + CO2 [RHEA:20828]
